octanoyl-[acyl-carrier protein] biosynthesis (mitochondria, yeast) in Desmarestia herbacea
Subsystem of 16bestgem Desmarestia herbacea MALE, a genome-scale metabolic model of Desmarestia herbacea. It holds 12 reactions and 23 genes.

1. Acyl-[acyl-carrier-protein]:malonyl-[acyl-carrier-protein] (3-OXOACYL-ACP-SYNTH-BASE-RXN)
   an acetyl-[acp] + a malonyl-[acp] + H+ => a soluble [acyl-carrier protein] + an acetoacetyl-[acp] + CO2  (cytosol)
   Genes: (D_herbacea_M_contig27_7293_1) or (D_herbacea_M_contig328_8777_1) or (D_herbacea_M_contig27_7374_1) or (D_herbacea_M_contig328_8777_1 and D_herbacea_M_contig27_7293_1) or (D_herbacea_M_contig328_8777_1 and D_herbacea_M_contig27_7293_1 and D_herbacea_M_contig27_7374_1) or (D_herbacea_M_contig7_14169_1) or (D_herbacea_M_contig328_8776_1) or (D_herbacea_M_contig335_8939_1) or (D_herbacea_M_contig279_7556_1 and D_herbacea_M_contig279_7557_1 and D_herbacea_M_contig19_4463_1) or (D_herbacea_M_contig273_7425_1)

2. acetoacetyl-[acyl-carrier protein] reductase (RXN-9514)
   an acetoacetyl-[acp] + NADPH + H+ => a (3R)-3-hydroxybutanoyl-[acp] + NADP+  (cytosol)
   Genes: (D_herbacea_M_contig18_4248_1) or (D_herbacea_M_contig182_4306_1) or (D_herbacea_M_contig525_12293_1) or (D_herbacea_M_contig5_11860_1) or (D_herbacea_M_contig16_3297_1) or (D_herbacea_M_contig18_4248_1 and D_herbacea_M_contig16_3297_1) or (D_herbacea_M_contig153_3052_1) or (D_herbacea_M_contig507_12049_1 and D_herbacea_M_contig117_1360_1 and D_herbacea_M_contig177_4087_1) or (D_herbacea_M_contig115_1267_1)

3. (3R)-3-hydroxybutanoyl-[acyl-carrier-protein] hydratase (4.2.1.58-RXN)
   a (3R)-3-hydroxybutanoyl-[acp] => H2O + a (2E)-but-2-enoyl-[acp]  (cytosol)
   Genes: D_herbacea_M_contig267_7209_1

4. crotonyl-[acyl-carrier protein] reductase (NADP) (RXN-9515)
   a (2E)-but-2-enoyl-[acp] + NADPH + H+ => NADP+ + a butanoyl-[acp]  (cytosol)
   Genes: (D_herbacea_M_contig78_14781_1) or (D_herbacea_M_contig107_711_1)

5. 3-oxo-hexanoyl-[acyl-carrier protein] synthase (RXN-9516)
   a butanoyl-[acp] + a malonyl-[acp] + H+ => a 3-oxohexanoyl-[acp] + CO2 + a soluble [acyl-carrier protein]  (cytosol)
   Genes: (D_herbacea_M_contig328_8777_1) or (D_herbacea_M_contig27_7374_1) or (D_herbacea_M_contig27_7293_1) or (D_herbacea_M_contig279_7556_1 and D_herbacea_M_contig279_7557_1 and D_herbacea_M_contig19_4463_1) or (D_herbacea_M_contig328_8777_1 and D_herbacea_M_contig27_7293_1 and D_herbacea_M_contig27_7374_1) or (D_herbacea_M_contig328_8777_1 and D_herbacea_M_contig27_7293_1) or (D_herbacea_M_contig273_7425_1) or (D_herbacea_M_contig7_14169_1) or (D_herbacea_M_contig328_8776_1) or (D_herbacea_M_contig335_8939_1)

6. 3-hydroxyhexanoyl-[acyl-carrier protein] reductase (RXN-9518)
   a 3-oxohexanoyl-[acp] + NADPH + H+ => a (3R)-3-hydroxyhexanoyl-[acp] + NADP+  (cytosol)
   Genes: (D_herbacea_M_contig182_4306_1) or (D_herbacea_M_contig525_12293_1) or (D_herbacea_M_contig16_3297_1) or (D_herbacea_M_contig18_4248_1) or (D_herbacea_M_contig5_11860_1) or (D_herbacea_M_contig18_4248_1 and D_herbacea_M_contig16_3297_1) or (D_herbacea_M_contig153_3052_1) or (D_herbacea_M_contig507_12049_1 and D_herbacea_M_contig117_1360_1 and D_herbacea_M_contig177_4087_1) or (D_herbacea_M_contig115_1267_1)

7. (3R)-3-Hydroxybutanoyl-[acyl-carrier-protein] hydro-lyase (RXN-9520)
   a (3R)-3-hydroxyhexanoyl-[acp] => a (2E)-hex-2-enoyl-[acp] + H2O  (cytosol)
   Genes: D_herbacea_M_contig267_7209_1

8. trans hex-2-enoyl-[acp] reductase (RXN-9521)
   a (2E)-hex-2-enoyl-[acp] + NADPH + H+ => a hexanoyl-[acp] + NADP+  (cytosol)
   Genes: (D_herbacea_M_contig78_14781_1) or (D_herbacea_M_contig107_711_1)

9. 3-oxo-octanoyl-[acyl-carrier protein] synthase (RXN-9523)
   a hexanoyl-[acp] + a malonyl-[acp] + H+ => a 3-oxooctanoyl-[acp] + CO2 + a soluble [acyl-carrier protein]  (cytosol)
   Genes: (D_herbacea_M_contig27_7374_1) or (D_herbacea_M_contig328_8777_1) or (D_herbacea_M_contig27_7293_1) or (D_herbacea_M_contig279_7556_1 and D_herbacea_M_contig279_7557_1 and D_herbacea_M_contig19_4463_1) or (D_herbacea_M_contig328_8777_1 and D_herbacea_M_contig27_7293_1 and D_herbacea_M_contig27_7374_1) or (D_herbacea_M_contig328_8777_1 and D_herbacea_M_contig27_7293_1) or (D_herbacea_M_contig273_7425_1) or (D_herbacea_M_contig7_14169_1) or (D_herbacea_M_contig328_8776_1) or (D_herbacea_M_contig335_8939_1)

10. 3-oxo-octanoyl-[acyl-carrier protein] reductase (RXN-9524)
   a 3-oxooctanoyl-[acp] + NADPH + H+ => a (3R)-3-hydroxyoctanoyl-[acp] + NADP+  (cytosol)
   Genes: (D_herbacea_M_contig525_12293_1) or (D_herbacea_M_contig5_11860_1) or (D_herbacea_M_contig18_4248_1) or (D_herbacea_M_contig16_3297_1) or (D_herbacea_M_contig182_4306_1) or (D_herbacea_M_contig18_4248_1 and D_herbacea_M_contig16_3297_1) or (D_herbacea_M_contig153_3052_1) or (D_herbacea_M_contig507_12049_1 and D_herbacea_M_contig117_1360_1 and D_herbacea_M_contig177_4087_1) or (D_herbacea_M_contig115_1267_1)

11. (3R)-3-hydroxyoctanoyl-[acyl-carrier protein] hydro-lyase (oct-2-enoyl-[acyl-carrier protein]-forming) (4.2.1.59-RXN)
   a (3R)-3-hydroxyoctanoyl-[acp] => a (2E)-oct-2-enoyl-[acp] + H2O  (cytosol)
   Genes: D_herbacea_M_contig267_7209_1

12. trans oct-2-enoyl-[acyl-carrier protein] reductase (RXN-9526)
   a (2E)-oct-2-enoyl-[acp] + NADPH + H+ => an octanoyl-[acp] + NADP+  (cytosol)
   Genes: (D_herbacea_M_contig78_14781_1) or (D_herbacea_M_contig107_711_1)